Hydrogen sulfide biosynthesis in Alkalispirochaeta americana

Class: Sulfur metabolism. Proteins placed by automatic annotation (unreviewed entries).

Sub-pathway: sulfite from sulfate
Step 1 of 3: sulfate adenylyltransferase (EC 2.7.7.4); adenylyl-sulfate kinase (EC 2.7.1.25). Genes: cysN (SAMN05920897_104170, A0A1N6QH40)
  sulfate + ATP + H(+) = adenosine 5'-phosphosulfate + diphosphate [RHEA:18133]
  adenosine 5'-phosphosulfate + ATP = 3'-phosphoadenylyl sulfate + ADP + H(+) [RHEA:24152]
